MapMan bin: Phytohormone action > abscisic acid > perception and signalling > receptor activities > recruitment factor (CAR)
Species: Vaccinium macrocarpon
Database: MapMan bin assignment (PLAZA 5.0)
Identifier: 11.1.2.1.2
Parent bin: Phytohormone action > abscisic acid > perception and signalling > receptor activities

Genes assigned to this bin (6):
- vmacro10656
- vmacro18041
- vmacro18042
- vmacro00404
- vmacro22379
- vmacro16411
